Gut microbiome atlas model msp_0880: Glycolysis / Gluconeogenesis
Organism: unclassified Muribaculaceae (metagenomic species pangenome msp_0880)
17 reactions.
The model file names no subsystems; reactions are grouped by the subsystem or pathway that their identifiers have in BiGG, VMH, KEGG or MetaCyc, so a group may be only a fragment of its pathway.

1. pyruvate:thiamin diphosphate acetaldehydetransferase, EC 1.2.4.1, 2.2.1.6, 4.1.1.1
   Pyruvate + TPP + H+ => CO2 + 2-Hydroxyethyl-ThPP  (cytosol)

2. Acetate:CoA ligase (AMP-forming), EC 6.2.1.1
   ATP + CoA + Acetate + H+ => PPi + AMP + Acetyl-CoA  (cytosol)

3. acetyl-CoA:enzyme N6-(dihydrolipoyl)lysine S-acetyltransferase, EC 2.3.1.12
   Acetyl-CoA + Dihydrolipoamide <=> CoA + S-Acetyldihydrolipoamide  (cytosol)

4. ATP:oxaloacetate carboxy-lyase (transphosphorylating), EC 4.1.1.49
   ATP + Oxaloacetate + H+ => ADP + CO2 + Phosphoenolpyruvate  (cytosol)

5. 2-Phospho-D-glycerate hydro-lyase, EC 4.2.1.11
   2-Phospho-D-glycerate <=> H2O + Phosphoenolpyruvate  (cytosol)

6. GTP:oxaloacetate carboxy-lyase (transphosphorylating), EC 4.1.1.32
   Oxaloacetate + GTP + H+ => CO2 + GDP + Phosphoenolpyruvate  (cytosol)

7. ITP:oxaloacetate carboxy-lyase (transphosphorylating), EC 4.1.1.32
   Oxaloacetate + H+ + ITP => CO2 + Phosphoenolpyruvate + IDP  (cytosol)

8. alpha-D-Glucose 1-phosphate 1,6-phosphomutase, EC 5.4.2.2, 5.4.2.5
   Glucose-1-phosphate <=> D-glucose-6-phosphate  (cytosol)

9. alpha-D-Glucose 6-phosphate ketol-isomerase, EC 5.1.3.15, 5.3.1.9
   D-glucose-6-phosphate <=> beta-D-Glucose 6-phosphate  (cytosol)

10. beta-D-Glucose 6-phosphate ketol-isomerase, EC 5.3.1.9
   beta-D-Glucose 6-phosphate <=> D-fructose-6-phosphate  (cytosol)

11. D-Glyceraldehyde-3-phosphate ketol-isomerase, EC 5.3.1.1
   Glyceraldehyde3-phosphate <=> Glycerone-phosphate  (cytosol)

12. D-Glyceraldehyde-3-phosphate:NAD+ oxidoreductase(phosphorylating), EC 1.2.1.12, 1.2.1.13, 1.2.1.59
   NAD + Phosphate + Glyceraldehyde3-phosphate <=> NADH + 1,3-Bisphospho-D-glycerate  (cytosol)

13. ATP:3-phospho-D-glycerate 1-phosphotransferase, EC 2.7.2.3
   ADP + 1,3-Bisphospho-D-glycerate => ATP + H+ + 3-Phosphoglycerate  (cytosol)

14. 2-Phospho-D-glycerate 2,3-phosphomutase, EC 5.4.2.1, 5.4.2.4
   2-Phospho-D-glycerate <=> 3-Phosphoglycerate  (cytosol)

15. alpha-D-Glucose 1-epimerase, EC 5.1.3.3
   D-Glucose <=> beta-D-Glucose  (cytosol)

16. ATP:D-glucose 6-phosphotransferase, EC 2.7.1.1, 2.7.1.2
   ATP + beta-D-Glucose => ADP + beta-D-Glucose 6-phosphate  (cytosol)

17. pyruvate:ferredoxin 2-oxidoreductase (CoA-acetylating), EC 1.2.7.1
   CoA + Pyruvate + 2 Oxidizedferredoxin => CO2 + Acetyl-CoA + 2 H+ + 2 Reducedferredoxin  (cytosol)